# Protein translocation > endoplasmic reticulum > co-translational insertion system > SRP (signal recognition particle) complex > component SRP9

Organism: Calamus simplicifolius
Source: MapMan bin assignment (PLAZA 5.0)

Genes assigned to this bin (2):
- CALSI_Maker00012981
- CALSI_Maker00021081

Identifier: 23.3.1.1.3
Parent bin: Protein translocation > endoplasmic reticulum > co-translational insertion system > SRP (signal recognition particle) complex
